GMP biosynthesis via salvage pathway in Sulfitobacter delicatus

Class: Purine metabolism. Proteins placed by automatic annotation (unreviewed entries).

Sub-pathway: GMP from guanine
Step 1 of 1: hypoxanthine phosphoribosyltransferase (EC 2.4.2.8); xanthine phosphoribosyltransferase (EC 2.4.2.22). Genes: gpt (SAMN04489759_10443, A0A1G7QET7)
  IMP + diphosphate = hypoxanthine + 5-phospho-alpha-D-ribose 1-diphosphate [RHEA:17973]
  GMP + diphosphate = guanine + 5-phospho-alpha-D-ribose 1-diphosphate [RHEA:25424]
  XMP + diphosphate = xanthine + 5-phospho-alpha-D-ribose 1-diphosphate [RHEA:10800]
